EMBL GEMs Frankia casuarinae CcI3: Fatty Acid Metabolism
Organism: Frankia casuarinae CcI3
5 reactions and 3 genes.
The model file names no subsystems; reactions are grouped by the subsystem or pathway that their identifiers have in BiGG, VMH, KEGG or MetaCyc, so a group may be only a fragment of its pathway.

- H+ + NADPH + O2 + Stearoyl-CoA (n-C18:0CoA) → 2 H2O + NADP+ + Octadecenoyl-CoA (n-C18:1CoA) in the cytosol. Stearoyl CoA desaturase  n C180CoA   n C181CoA (EC 1.14.19.1), encoded by WP_011434772.1 or WP_011436359.1.
- Dodecanoate (n-C12:0) + 3 H+ + Malonyl-CoA + 2 NADPH → CO2 + CoA + H2O + 2 NADP+ + Tetradecanoate (n-C14:0) in the cytosol. Fatty acid synthase  n C140 (EC 2.3.1.85), encoded by WP_035731591.1.
- H2O + Phosphatidylethanolamine (dihexadecanoyl, n-C16:0) → 2-Acyl-sn-glycero-3-phosphoethanolamine (n-C16:0) + H+ + Hexadecanoate (n-C16:0) in the cytosol. PLIPA1E160 (EC 3.1.1.32), no gene assigned.
- H2O + Phosphatidylethanolamine (dioctadecanoyl, n-C18:0) → 2-Acyl-sn-glycero-3-phosphoethanolamine (n-C18:0) + H+ + Octadecanoate (n-C18:0) in the cytosol. PLIPA1E180 (EC 3.1.1.32), no gene assigned.
- 3 H+ + Malonyl-CoA + 2 NADPH + Octadecanoate (n-C18:0) → CO2 + CoA + H2O + 2 NADP+ + Arachidic acid in the cytosol. FAS200, no gene assigned.

Genes: WP_011434772.1, WP_011436359.1, WP_035731591.1